MapMan bin: Protein biosynthesis > organelle machinery > translation elongation > elongation factor (EF-P)
Species: Carpinus fangiana
Database: MapMan bin assignment (PLAZA 5.0)
Identifier: 17.7.4.4
Parent bin: Protein biosynthesis > organelle machinery > translation elongation

Genes assigned to this bin (2):
- Cfa017035
- Cfa019012
